Glycoside Hydrolase family GH2_16

CAZy family.
Mechanism: Retaining e
Clan: GH-A
3D Structure Status: ( β / α ) 8 barrel
Catalytic Nucleophile/Base: Glu (experimental)
Catalytic Proton Donor: Glu (experimental)

Activities (name, then the residues and bonds around the reacting bond, then the reactant):
EC 3.2.1.165: chitosan exo-b-1,4-N-glucosaminase [bDGlcpN 1,4 bDGlcpN 1,4 bDGlcpN H2O
Characterized enzymes:
exo-β-glucosaminidase / exochitosanase (CsxA), EC 3.2.1.165 - Amycolatopsis orientalis; GenBank AAX62629.2; UniProt Q56F26; PDB 2VZO, 2VZS, 2VZT, 2VZU, 2VZV, 2X05, 2X09
exo-β-glucosaminidase (CsxA; SAV1223; SAV_1223), EC 3.2.1.165 - Streptomyces avermitilis MA-4680 = NBRC 14893; GenBank BAC68933.1; UniProt Q82NR8
exo-β-glucosaminidase (Csx;AorCsxA), EC 3.2.1.165 - Aspergillus oryzae FL402; GenBank AHJ61328.1; UniProt W8E1X9
exo-β-glucosaminidase (Csx;ChiA), EC 3.2.1.165 - Aspergillus sp. CJ22-326; GenBank ACO94980.1; UniProt C3U4R9
exo-β-glucosaminidase (Gls93), EC 3.2.1.165 - Trichoderma reesei PC-3-7; GenBank BAD99604.1; UniProt Q4R1C4